D-glycero-D-manno-heptose 7-phosphate biosynthesis in Aggregatibacter segnis ATCC 33393

Class: Carbohydrate biosynthesis. Proteins placed by automatic annotation (unreviewed entries).

Sub-pathway: D-glycero-alpha-D-manno-heptose 7-phosphate and D-glycero-beta-D-manno-heptose 7-phosphate from sedoheptulose 7-phosphate
Step 1 of 1: D-sedoheptulose-7-phosphate isomerase (EC 5.3.1.28). Genes: gmhA (HMPREF9064_0457, E6KXI5)
  2 D-sedoheptulose 7-phosphate = D-glycero-alpha-D-manno-heptose 7-phosphate + D-glycero-beta-D-manno-heptose 7-phosphate [RHEA:27489]
